Histidine metabolism in Fusobacterium hwasookii ChDC F206
Subsystem of 1307443.5 (emmamglass/PATHGENN), a genome-scale metabolic model of Fusobacterium hwasookii ChDC F206. It holds 7 reactions and 8 genes.
The model file names no subsystems; reactions are grouped by the subsystem or pathway that their identifiers have in BiGG, VMH, KEGG or MetaCyc, so a group may be only a fragment of its pathway.
The model names genes by KEGG entries, such as fhw:RN87_07220. These are probably homologs, not this organism's own genes.

reaction | equation | compartment | EC | gene rule | PMID
rxn02085_c: 4,5-Dihydro-4-oxo-5-imidazolepropanoate hydro-lyase | 4-Imidazolone-5-propanoate ⇌ H2O + Urocanate | cytosol | 4.2.1.49 | fhw:RN87_07220 | -
rxn01642_c: 4-imidazolone-5-propanoate amidohydrolase | H2O + 4-Imidazolone-5-propanoate → N-Formimino-L-glutamate | cytosol | 3.5.2.7 | fhw:RN87_06635 | -
rxn01641_c: 5-Formiminotetrahydrofolate:L-glutamate N-formiminotransferase | 5-Formiminotetrahydrofolate + L-Glutamate ⇌ Tetrahydrofolate + N-Formimino-L-glutamate | cytosol | 2.1.2.5 | acf:AciM339_1462 or fhw:RN87_06640 | -
rxn00867_c: L-Histidine Ammonia-Lyase (Urocanate-Forming) | L-Histidine → Urocanate + NH3 | cytosol | 4.3.1.3 | fhw:RN87_07215 | -
rxn32516_c: Imidazole acetaldehyde:NAD+ oxidoreductase | Imidazole acetaldehyde + H2O + NAD ⇌ 4-Imidazoleacetate + NADH + 2 H+ | cytosol | 1.2.1.3 | fhw:RN87_05310 | -
rxn30698_c: HISTIDPHOS-RXN | L-histidinol-phosphate + H2O → L-Histidinol + Phosphate | cytosol | 3.1.3.15 | fhw:RN87_05210 | -
rxn01639_c: N-Formimino-L-glutamate formiminohydrolase | Formamide + L-Glutamate → N-Formimino-L-glutamate + H2O | cytosol | 3.5.3.8 | fhw:RN87_06105 | -